Organism: Paenibacillus monticola. Proteins placed by automatic annotation (unreviewed entries).

Sub-pathway: L-glutamate 5-semialdehyde from L-glutamate
Step 1 of 2: glutamate 5-kinase (EC 2.7.2.11). Genes: proB (GJB61_10005, A0A7X2H4A4)
  L-glutamate + ATP = L-glutamyl 5-phosphate + ADP [RHEA:14877]
Step 2 of 2: glutamate-5-semialdehyde dehydrogenase (EC 1.2.1.41). Genes: proA (GJB61_10010, A0A7X2H4N9)
  L-glutamate 5-semialdehyde + phosphate + NADP(+) = L-glutamyl 5-phosphate + NADPH + H(+) [RHEA:19541]

Sub-pathway: L-proline from L-glutamate 5-semialdehyde
Step 1 of 1: pyrroline-5-carboxylate reductase (EC 1.5.1.2). Genes: proC (GJB61_22645, A0A7X2H985)
  L-proline + NAD(+) = (S)-1-pyrroline-5-carboxylate + NADH + 2 H(+) [RHEA:14105]
  L-proline + NADP(+) = (S)-1-pyrroline-5-carboxylate + NADPH + 2 H(+) [RHEA:14109]
Step 1 of 1: pyrroline-5-carboxylate reductase (EC 1.5.1.2). Genes: proC (GJB61_10015, A0A7X2H4B0)
  L-proline + NADP(+) = (S)-1-pyrroline-5-carboxylate + NADPH + 2 H(+) [RHEA:14109]
  L-proline + NAD(+) = (S)-1-pyrroline-5-carboxylate + NADH + 2 H(+) [RHEA:14105]

Pathway: L-proline biosynthesis (amino-acid biosynthesis) in Paenibacillus monticola.
